AGORA2 Bacillus infantis NRRL B 14911: Unassigned
Organism: Bacillus infantis NRRL B 14911
5 reactions and 3 genes.

reaction | equation | compartment | EC | gene rule | PMID
r0318i: Propanoate:CoA ligase (AMP-forming) irreversible | ATP + H+ + Propionate → Propinol adenylate + Diphosphate | cytosol | - | g.210869.CDS.4233 | -
r0220: Propinol Adenylate:Coa Ligase (AMP-Forming) Ec:6.2.1.17 Ec:6.2.1.1 | Propinol adenylate + CoA ⇌ AMP + H+ + Propanoyl-CoA | cytosol | 6.2.1.17 | g.210869.CDS.4233 | -
r0339: ATP:(R)-Glycerate 3-Phosphotransferase Ec:2.7.1.31 | ATP + D-glycerate → 3-Phospho-D-glycerate + ADP + H+ | cytosol | 2.7.1.31 | g.210869.CDS.1039 | -
r0422: Isocitrate:NADP+ Oxidoreductase (Decarboxylating) Ec:1.1.1.42 | Isocitrate + NADP+ ⇌ oxalatosuccinate(3-) + H+ + NADPH | cytosol | 1.1.1.42 | g.210869.CDS.4061 | -
r0082: Oxalosuccinate:NADP+ Oxidoreductase (Decarboxylating) Ec:1.1.1.42 | oxalatosuccinate(3-) + H+ → 2-Oxoglutarate + CO2 | cytosol | 1.1.1.42 | g.210869.CDS.4061 | -